# ITGB1
Organism: Bos taurus
Protein name: Integrin beta-1

Receptors in cell-cell communication lists:
ADGRE5 (Adhesion G protein-coupled receptor E5): listed by ConnectomeDB2025; inferred from the human pair; PMID 15576472